Valine, leucine, and isoleucine metabolism in Bifidobacterium mongoliense DSM 21395
Subsystem of EMBL GEMs Bifidobacterium mongoliense DSM 21395, a genome-scale metabolic model of Bifidobacterium mongoliense DSM 21395. It holds 15 reactions and 11 genes.
The model file names no subsystems; reactions are grouped by the subsystem or pathway that their identifiers have in BiGG, VMH, KEGG or MetaCyc, so a group may be only a fragment of its pathway.

1. Acetolactate synthase, EC 2.2.1.6
   H+ + 2 Pyruvate → (S)-2-Acetolactate + CO2  (cytosol)
   Genes: (ilvN and OU17_RS05280) or (ilvN and OU17_RS07975)

2. Ketol-acid reductoisomerase (2,3-dihydroxy-3-methylbutanoate), EC 1.1.1.86
   (R)-2,3-Dihydroxy-3-methylbutanoate + Nicotinamide adenine dinucleotide phosphate ⇌ (S)-2-Acetolactate + H+ + Nicotinamide adenine dinucleotide phosphate - reduced  (cytosol)
   Genes: ilvC

3. Dihydroxy-acid dehydratase (2,3-dihydroxy-3-methylbutanoate), EC 4.2.1.9
   (R)-2,3-Dihydroxy-3-methylbutanoate → 3-Methyl-2-oxobutanoate + H2O  (cytosol)
   Genes: ilvD

4. 2-isopropylmalate synthase, EC 2.3.3.13
   3-Methyl-2-oxobutanoate + Acetyl-CoA + H2O → 3-Carboxy-3-hydroxy-4-methylpentanoate + Coenzyme A + H+  (cytosol)
   Genes: leuA

5. 2-isopropylmalate hydratase, EC 4.2.1.33
   2-Isopropylmaleate + H2O ⇌ 3-Carboxy-3-hydroxy-4-methylpentanoate  (cytosol)
   Genes: leuC and leuD

6. Valine transaminase, EC 2.6.1.6
   2-Oxoglutarate + L-Valine ⇌ 3-Methyl-2-oxobutanoate + L-Glutamate  (cytosol)
   Genes: OU17_RS04070

7. Isoleucine transaminase, EC 2.6.1.42
   2-Oxoglutarate + L-Isoleucine ⇌ (S)-3-Methyl-2-oxopentanoate + L-Glutamate  (cytosol)
   Genes: OU17_RS04070

8. Leucine transaminase, EC 2.6.1.67
   2-Oxoglutarate + L-Leucine ⇌ 4-Methyl-2-oxopentanoate + L-Glutamate  (cytosol)
   Genes: OU17_RS04070

9. 3-isopropylmalate dehydrogenase, EC 1.1.1.85
   3-Carboxy-2-hydroxy-4-methylpentanoate + Nicotinamide adenine dinucleotide → 3-Carboxy-4-methyl-2-oxopentanoate + H+ + Nicotinamide adenine dinucleotide - reduced  (cytosol)
   Genes: OU17_RS04525

10. 2-Oxo-4-methyl-3-carboxypentanoate decarboxylation, EC 1.1.1.85
   3-Carboxy-4-methyl-2-oxopentanoate + H+ → 4-Methyl-2-oxopentanoate + CO2  (cytosol)
   Genes: none (spontaneous)

11. 3-isopropylmalate dehydratase, EC 4.2.1.33
   3-Carboxy-2-hydroxy-4-methylpentanoate ⇌ 2-Isopropylmaleate + H2O  (cytosol)
   Genes: leuC and leuD

12. L-threonine deaminase, EC 4.3.1.19
   L-Threonine → 2-Oxobutanoate + Ammonium  (cytosol)
   Genes: ilvA

13. 2-aceto-2-hydroxybutanoate synthase, EC 2.2.1.6
   2-Oxobutanoate + H+ + Pyruvate → (S)-2-Aceto-2-hydroxybutanoate + CO2  (cytosol)
   Genes: ilvN and OU17_RS07975

14. Ketol-acid reductoisomerase (2-Acetolactate), EC 1.1.1.86
   (S)-2-Aceto-2-hydroxybutanoate + H+ + Nicotinamide adenine dinucleotide phosphate - reduced ⇌ (R)-2,3-Dihydroxy-3-methylpentanoate + Nicotinamide adenine dinucleotide phosphate  (cytosol)
   Genes: ilvC

15. Dihydroxy-acid dehydratase (2,3-dihydroxy-3-methylpentanoate), EC 4.2.1.9
   (R)-2,3-Dihydroxy-3-methylpentanoate → (S)-3-Methyl-2-oxopentanoate + H2O  (cytosol)
   Genes: ilvD